Hydrogen sulfide biosynthesis in Falsibacillus albus

Class: Sulfur metabolism. Proteins placed by automatic annotation (unreviewed entries).

Sub-pathway: sulfite from sulfate
Step 1 of 3: sulfate adenylyltransferase (EC 2.7.7.4). Genes: sat (D9X91_09740, A0A3L7JYD9)
  sulfate + ATP + H(+) = adenosine 5'-phosphosulfate + diphosphate [RHEA:18133]
Step 2 of 3: adenylyl-sulfate kinase (EC 2.7.1.25). Genes: cysC (D9X91_09735, A0A3L7JYK6)
  adenosine 5'-phosphosulfate + ATP = 3'-phosphoadenylyl sulfate + ADP + H(+) [RHEA:24152]
